Organism: Carica papaya
Source: MapMan bin assignment (PLAZA 5.0)

Genes assigned to this bin (29):
Cpa.g.c36103 Cpa.g.sc1.98 Cpa.g.sc101.40 Cpa.g.sc101.41 Cpa.g.sc107.26 Cpa.g.sc11.166 Cpa.g.sc112.30 Cpa.g.sc119.82 Cpa.g.sc119.83 Cpa.g.sc130.73 Cpa.g.sc14.143 Cpa.g.sc189.11 Cpa.g.sc25.125 Cpa.g.sc27.61 Cpa.g.sc33.64 Cpa.g.sc4.18 Cpa.g.sc4.65 Cpa.g.sc42.177 Cpa.g.sc44.48 Cpa.g.sc51.131 Cpa.g.sc62.106 Cpa.g.sc64.44 Cpa.g.sc75.17 Cpa.g.sc80.52 Cpa.g.sc81.163
Cpa.g.sc85.55 Cpa.g.sc86.13 Cpa.g.sc86.16 Cpa.g.sc9.121

MapMan bin: Protein homeostasis > ubiquitin-proteasome system > ubiquitin-fold protein conjugation > ubiquitin conjugation (ubiquitylation) > ubiquitin-ligase E3 activities > RING-domain E3 ligase activities > RING-HC-class E3 ligase
Identifier: 19.2.2.1.4.3.2
Parent bin: Protein homeostasis > ubiquitin-proteasome system > ubiquitin-fold protein conjugation > ubiquitin conjugation (ubiquitylation) > ubiquitin-ligase E3 activities > RING-domain E3 ligase activities
